Pathway: beta-Lactam resistance - Lactobacillus amylovorus 30SC
KEGG pathway lai01501
Organism: Lactobacillus amylovorus 30SC (Prokaryotes > Bacteria > Bacilli > Lactobacillus)
Genes are placed on KEGG's reference pathway by orthology. The organism may not use every step.
Class: Human Diseases > Drug resistance: antimicrobial

## Interactions and regulation (reference wiring, genes placed by orthology)
* beta-Lactam antibiotics inhibits LAC30SC_06180 [mrcA] and LAC30SC_08590 [pbp2A].
* beta-Lactam antibiotics indirectly activates LAC30SC_00940 [oppA] group (LAC30SC_00940 [oppA], LAC30SC_00945 [oppA], LAC30SC_09025 [oppA], LAC30SC_10540 [oppA], LAC30SC_00955 [oppB], LAC30SC_00960 [oppC], LAC30SC_00965 [oppD], LAC30SC_00970 [oppF]).
* LAC30SC_00940 [oppA] group indirectly activates LAC30SC_02040 [nagZ]/LAC30SC_03880 [nagZ].

## Genes
* LAC30SC_02040: beta-N-acetylhexosaminidase [K01207; EC 3.2.1.52]
* LAC30SC_03880: beta-N-acetylhexosaminidase [K01207; EC 3.2.1.52]
* LAC30SC_00940: oligopeptide ABC transporter, substrate binding protein [K15580]
* LAC30SC_00945: peptide binding protein [K15580]
* LAC30SC_09025: oligopeptide ABC transporter substrate binding protein [K15580]
* LAC30SC_10540: oligopeptide ABC transporter substrate binding protein [K15580]
* LAC30SC_00955: oligopeptide ABC transporter, permease protein [K15581]
* LAC30SC_00960: peptide/nickel transport system permease protein [K15582]
* LAC30SC_00965: ATP binding protein [K15583]
* LAC30SC_00970: ABC-type oligopeptide transport system, ATPase component [K10823]
* LAC30SC_06180: penicillin-binding protein 1A [K05366; EC 2.4.99.28, 3.4.16.4]
* LAC30SC_08590: penicillin-binding protein 2A [K12555; EC 2.4.99.28, 3.4.16.4]
